Organism: Capsella grandiflora
Source: PlantRegMap
Method: promoter scan with the factor's binding motif, no further support

Genes with the motif in their promoter (222):
Cagra.3501s0149, Cagra.1383s0063, Cagra.6372s0001, Cagra.2306s0034, Cagra.10221s0017, Cagra.11694s0001, Cagra.0084s0042, Cagra.4354s0018, Cagra.1264s0014, Cagra.4137s0016, Cagra.0897s0017, Cagra.1914s0017, Cagra.2238s0014, Cagra.3807s0046, Cagra.2238s0012, Cagra.1822s0045, Cagra.1562s0045, Cagra.0566s0018, Cagra.2564s0023, Cagra.3706s0059, Cagra.0824s0079, Cagra.0248s0093, Cagra.3545s0004, Cagra.0860s0007, Cagra.16288s0001,
Cagra.1822s0046, Cagra.0917s0069, Cagra.1504s0048, Cagra.12385s0003, Cagra.0926s0060, Cagra.5224s0007, Cagra.0004s0025, Cagra.15158s0003, Cagra.0860s0029, Cagra.20881s0001, Cagra.1211s0004, Cagra.1917s0014, Cagra.2240s0034, Cagra.0605s0062, Cagra.4111s0008, Cagra.13170s0002, Cagra.15225s0006, Cagra.3055s0001, Cagra.0268s0015, Cagra.1752s0003, Cagra.3474s0009, Cagra.13726s0004, Cagra.0084s0058, Cagra.1629s0042, Cagra.10399s0002,
Cagra.3145s0008, Cagra.3756s0010, Cagra.12893s0001, Cagra.5641s0030, Cagra.2864s0003, Cagra.1945s0012, Cagra.10423s0001, Cagra.2117s0042, Cagra.17504s0001, Cagra.2243s0005, Cagra.6160s0035, Cagra.3467s0035, Cagra.2350s0051, Cagra.8372s0008, Cagra.2566s0012, Cagra.1671s0368, Cagra.5641s0029, Cagra.1085s0012, Cagra.18132s0001, Cagra.6304s0002, Cagra.5458s0002, Cagra.7094s0002, Cagra.3514s0002, Cagra.2515s0047, Cagra.2306s0033,
Cagra.2179s0054, Cagra.7079s0004, Cagra.1390s0026, Cagra.1681s0055, Cagra.2858s0003, Cagra.1511s0003, Cagra.0053s0027, Cagra.4669s0005, Cagra.4082s0033, Cagra.2692s0029, Cagra.1626s0050, Cagra.15951s0001, Cagra.0698s0012, Cagra.3467s0029, Cagra.3957s0023, Cagra.8085s0007, Cagra.0537s0001, Cagra.7865s0004, Cagra.7094s0014, Cagra.2455s0007, Cagra.12076s0007, Cagra.0666s0025, Cagra.1822s0034, Cagra.7793s0004, Cagra.1120s0004,
Cagra.0824s0126, Cagra.0483s0027, Cagra.4331s0005, Cagra.4006s0022, Cagra.2455s0003, Cagra.1561s0013, Cagra.2238s0060, Cagra.1043s0003, Cagra.1671s0244, Cagra.3930s0006, Cagra.0427s0003, Cagra.0342s0045, Cagra.1226s0005, Cagra.13073s0001, Cagra.0210s0011, Cagra.0605s0104, Cagra.0210s0008, Cagra.0736s0033, Cagra.1838s0043, Cagra.19940s0002, Cagra.1917s0005, Cagra.4395s0184, Cagra.0568s0058, Cagra.2858s0002, Cagra.0301s0003,
Cagra.4909s0001, Cagra.0407s0008, Cagra.1209s0007, Cagra.6296s0005, Cagra.0897s0073, Cagra.0334s0022, Cagra.2515s0040, Cagra.1742s0045, Cagra.1246s0006, Cagra.0210s0009, Cagra.0277s0008, Cagra.4268s0012, Cagra.1981s0008, Cagra.0618s0002, Cagra.4082s0028, Cagra.14044s0003, Cagra.17854s0001, Cagra.0239s0002, Cagra.0824s0009, Cagra.1517s0007, Cagra.10304s0008, Cagra.2108s0011, Cagra.2243s0006, Cagra.2238s0003, Cagra.6624s0002,
Cagra.0683s0001, Cagra.0824s0074, Cagra.0926s0011, Cagra.1857s0001, Cagra.1822s0039, Cagra.0824s0127, Cagra.4845s0003, Cagra.0622s0003, Cagra.0495s0027, Cagra.2515s0039, Cagra.1642s0079, Cagra.0568s0242, Cagra.4961s0011, Cagra.0926s0046, Cagra.1365s0057, Cagra.1671s0200, Cagra.0090s0018, Cagra.5575s0008, Cagra.1681s0054, Cagra.3981s0002, Cagra.0666s0026, Cagra.1671s0367, Cagra.0147s0019, Cagra.2471s0025, Cagra.0277s0009,
Cagra.0493s0014, Cagra.0147s0057, Cagra.15997s0001, Cagra.0860s0022, Cagra.3364s0005, Cagra.0575s0002, Cagra.0698s0011, Cagra.14740s0001, Cagra.3166s0001, Cagra.4243s0008, Cagra.0133s0095, Cagra.2337s0010, Cagra.1189s0006, Cagra.1365s0037, Cagra.0086s0009, Cagra.1696s0049, Cagra.20943s0007, Cagra.1838s0042, Cagra.0430s0034, Cagra.4240s0001, Cagra.1226s0035, Cagra.1310s0016, Cagra.4003s0049, Cagra.0147s0064, Cagra.1399s0002,
Cagra.0301s0113, Cagra.0799s0105, Cagra.3132s0015, Cagra.0824s0062, Cagra.4095s0002, Cagra.7127s0008, Cagra.1459s0001, Cagra.1595s0025, Cagra.5742s0003, Cagra.1531s0001, Cagra.2235s0017, Cagra.1884s0003, Cagra.1914s0008, Cagra.1232s0017, Cagra.2350s0055, Cagra.1383s0012, Cagra.8436s0004, Cagra.2623s0002, Cagra.4395s0015, Cagra.16629s0001, Cagra.0495s0062, Cagra.1317s0020

Regulon: Cagra.0086s0001 targets
